Organism: Lactuca sativa
Source: MapMan bin assignment (PLAZA 5.0)

Genes assigned to this bin (3):
- Lsat_1_v5_gn_9_114701
- Lsat_1_v5_gn_8_150620
- Lsat_1_v5_gn_5_168921

MapMan bin: Protein translocation > chloroplast > thylakoid membrane SRP insertion system > membrane insertase (ALB3/ALB4)
Identifier: 23.1.7.5
Parent bin: Protein translocation > chloroplast > thylakoid membrane SRP insertion system
